Pyruvate metabolism - Roseobacter algicola (ex Choi et al. 2025) (nom. illeg.)
KEGG pathway ralg00620
Organism: Roseobacter algicola (ex Choi et al. 2025) (nom. illeg.) (Prokaryotes > Bacteria > Alphaproteobacteria > Roseobacter)
The steps and any description are KEGG's general ones. This genome's genes are matched to them by orthology.
Only part of this genome's gene assignments is listed here.
Class: Metabolism > Carbohydrate metabolism

Reactions
* Pyruvate + Thiamin diphosphate => 2-(alpha-Hydroxyethyl)thiamine diphosphate. Pyruvate + Thiamin diphosphate <=> 2-(alpha-Hydroxyethyl)thiamine diphosphate + CO2 (R00014, EC 1.2.4.1). Catalysed by pyruvate dehydrogenase E1 component subunit alpha: pdhA (AB4K19_005375).
* 2-(alpha-Hydroxyethyl)thiamine diphosphate + Enzyme N6-(lipoyl)lysine <=> [Dihydrolipoyllysine-residue acetyltransferase] S-acetyldihydrolipoyllysine + Thiamin diphosphate (R03270, EC 1.2.4.1). Catalysed by pyruvate dehydrogenase E1 component subunit alpha: pdhA.
* Enzyme N6-(dihydrolipoyl)lysine <=> Enzyme N6-(lipoyl)lysine. Enzyme N6-(dihydrolipoyl)lysine + NAD+ <=> Enzyme N6-(lipoyl)lysine + NADH + H+ (R07618, EC 1.8.1.4). Catalysed by dihydrolipoyl dehydrogenase: lpdA (AB4K19_002055), lpdA (AB4K19_005450).
* Oxaloacetate <=> (S)-Malate. (S)-Malate + NAD+ <=> Oxaloacetate + NADH + H+ (R00342, EC 1.1.1.37). Catalysed by malate dehydrogenase: mdh (AB4K19_002110).
* Phosphoenolpyruvate => Pyruvate. ATP + Pyruvate <=> ADP + Phosphoenolpyruvate (R00200, EC 2.7.1.40). Catalysed by pyruvate kinase: pyk (AB4K19_015225).
* Acetate <=> Acetyl adenylate. ATP + Acetate <=> Diphosphate + Acetyl adenylate (R00316, EC 6.2.1.1). Catalysed by acetyl-CoA synthetase: acs (AB4K19_004605).
* Acetyl adenylate <=> Acetyl-CoA. Acetyl adenylate + CoA <=> AMP + Acetyl-CoA (R00236, EC 6.2.1.1). Catalysed by acetyl-CoA synthetase: acs.
* Acetyl-CoA => Malonyl-CoA. ATP + Acetyl-CoA + HCO3- <=> ADP + Orthophosphate + Malonyl-CoA (R00742, EC 6.4.1.2). Catalysed by acetyl-CoA carboxylase, biotin carboxylase subunit: accC (AB4K19_003970); acetyl-CoA carboxylase carboxyl transferase subunit beta: accD (AB4K19_016305).
* Phosphoenolpyruvate => Pyruvate. Nucleoside triphosphate + Pyruvate <=> NDP + Phosphoenolpyruvate (R02320, EC 2.7.1.40). Catalysed by pyruvate kinase: pyk.
* (S)-Malate <=> Fumarate. (S)-Malate <=> Fumarate + H2O (R01082, EC 4.2.1.2). Catalysed by fumarate hydratase, class II: fumC (AB4K19_007745).
